Organism: Tripterygium wilfordii
Source: MapMan bin assignment (PLAZA 5.0)

Genes assigned to this bin (1):
- TWI59G0094

MapMan bin: Clade-specific metabolism > Brassicaceae > glucosinolate biosynthesis > benzenic and indolic core structure > glutathione S-transferase
Identifier: 30.1.1.6.4
Parent bin: Clade-specific metabolism > Brassicaceae > glucosinolate biosynthesis > benzenic and indolic core structure
